MapMan bin: Cell cycle organisation > organelle division > mitochondrion and peroxisome division > DRP3-recruiting factor (FIS1)
Species: Trochodendron aralioides
Database: MapMan bin assignment (PLAZA 5.0)
Identifier: 13.6.2.2
Parent bin: Cell cycle organisation > organelle division > mitochondrion and peroxisome division

Genes assigned to this bin (2):
- TAR369G0505
- TAR623G0279
